One subsystem of EMBL GEMs Flavobacterium haoranii DSM 22807, a genome-scale metabolic model of Flavobacterium haoranii DSM 22807: 3 reactions and 3 genes.
The model file names no subsystems; reactions are grouped by the subsystem or pathway that their identifiers have in BiGG, VMH, KEGG or MetaCyc, so a group may be only a fragment of its pathway.

- AMP + Inorganic triphosphate <=> ADP + Diphosphate in the cytosol. Adenylate kinase (Inorganic triphosphate) (EC 2.7.4.3), encoded by WP_072784577.1.
- CMP + H+ + H2O => Ammonium + UMP in the cytosol. CMP deaminase (EC 3.5.4.12), encoded by WP_072783387.1.
- ATP + Ammonium + UTP => ADP + CTP + 2 H+ + Phosphate in the cytosol. CTP synthase  NH3 (EC 6.3.4.2), encoded by WP_072785503.1.

Subsystem: Nucleotide Metabolism